# Glyoxylate and dicarboxylate metabolism - Sphingomonas rhizophila
KEGG pathway srhi00630
Organism: Sphingomonas rhizophila (Prokaryotes > Bacteria > Alphaproteobacteria > Sphingomonas)
Derived from the reference map by orthology, which does not show that the pathway is active here.
Class: Metabolism > Carbohydrate metabolism

Glyoxylate cycle (module M00012, partly present)
1. Acetyl-CoA + Oxaloacetate <=> Citrate. Reaction R00351. No gene is listed for this step.
2. Citrate <=> cis-Aconitate. Citrate <=> cis-Aconitate + H2O (R01325, EC 4.2.1.3). Catalysed by aconitate hydratase A / 2-methylisocitrate dehydratase: acnA (H9L12_12910).
3. cis-Aconitate <=> Isocitrate. Isocitrate <=> cis-Aconitate + H2O (R01900, EC 4.2.1.3). Catalysed by aconitate hydratase A / 2-methylisocitrate dehydratase: acnA.
4. Isocitrate => Glyoxylate. Isocitrate <=> Succinate + Glyoxylate (R00479, EC 4.1.3.1). Catalysed by isocitrate/methylisocitrate lyase: aceA (H9L12_11835).
5. Acetyl-CoA + Glyoxylate <=> (S)-Malate. (S)-Malate + CoA <=> Acetyl-CoA + H2O + Glyoxylate (R00472, EC 2.3.3.9). Catalysed by malate synthase: aceB (H9L12_11845).
6. (S)-Malate <=> Oxaloacetate. (S)-Malate + NAD+ <=> Oxaloacetate + NADH + H+ (R00342, EC 1.1.1.37). Catalysed by malate dehydrogenase: mdh (H9L12_08780).

Propanoyl-CoA metabolism, propanoyl-CoA => succinyl-CoA (module M00741, partly present)
1. Propanoyl-CoA => (S)-Methylmalonyl-CoA. ATP + Propanoyl-CoA + HCO3- <=> ADP + Orthophosphate + (S)-Methylmalonyl-CoA (R01859, EC 6.4.1.3). Catalysed by propionyl-CoA carboxylase beta subunit: H9L12_00130.
2. (S)-Methylmalonyl-CoA => (R)-Methylmalonyl-CoA. (R)-Methylmalonyl-CoA <=> (S)-Methylmalonyl-CoA (R02765, EC 5.1.99.1). Catalysed by methylmalonyl-CoA/ethylmalonyl-CoA epimerase: mce (H9L12_00140).
3. (R)-Methylmalonyl-CoA <=> Succinyl-CoA (R00833, EC 5.4.99.2). Catalysed by methylmalonyl-CoA mutase: scpA (H9L12_00145).

Further reactions
  Acetyl-CoA => Acetoacetyl-CoA. 2 Acetyl-CoA <=> CoA + Acetoacetyl-CoA (R00238, EC 2.3.1.9). Catalysed by acetyl-CoA C-acetyltransferase: H9L12_07285.
  Acetoacetyl-CoA => (R)-3-Hydroxybutanoyl-CoA. (R)-3-Hydroxybutanoyl-CoA + NADP+ <=> Acetoacetyl-CoA + NADPH + H+ (R01977, EC 1.1.1.36). Catalysed by acetoacetyl-CoA reductase: phbB (H9L12_10020).
  (2S)-Ethylmalonyl-CoA <=> (2R)-Ethylmalonyl-CoA (R09979, EC 5.1.99.1). Catalysed by methylmalonyl-CoA/ethylmalonyl-CoA epimerase: mce.
  2-Phosphoglycolate => Glycolate. 2-Phosphoglycolate + H2O <=> Glycolate + Orthophosphate (R01334, EC 3.1.3.18). Catalysed by phosphoglycolate phosphatase: H9L12_00465.
  Glycine => L-Serine. 5,10-Methylenetetrahydrofolate + Glycine + H2O <=> Tetrahydrofolate + L-Serine (R00945, EC 2.1.2.1). Catalysed by glycine hydroxymethyltransferase: H9L12_06205.
  Glycine => Ammonia. Glycine + Tetrahydrofolate + NAD+ <=> 5,10-Methylenetetrahydrofolate + Ammonia + CO2 + NADH + H+ (R01221, EC 1.4.1.27). Catalysed by glycine cleavage system P protein (glycine dehydrogenase) subunit 1: gcvPA (H9L12_06330); glycine cleavage system P protein (glycine dehydrogenase) subunit 2: gcvPB (H9L12_06325); dihydrolipoyl dehydrogenase: lpdA (H9L12_08615), lpdA (H9L12_08760); glycine cleavage system T protein (aminomethyltransferase): gcvT (H9L12_06345); glycine cleavage system H protein: gcvH (H9L12_06340).
  L-Glutamate => L-Glutamine. ATP + L-Glutamate + Ammonia <=> ADP + Orthophosphate + L-Glutamine (R00253, EC 6.3.1.2). Catalysed by glutamine synthetase: glnA (H9L12_03195).
  4-Hydroxy-2-oxoglutarate <=> Pyruvate + Glyoxylate (R00470, EC 4.1.3.42). Catalysed by 2-dehydro-3-deoxyphosphogluconate aldolase / (4S)-4-hydroxy-2-oxoglutarate aldolase: eda (H9L12_02310).

Modules complete in this genome
  Glycine cleavage system (M00621)
